Organism: Eimeria necatrix. Proteins placed by automatic annotation (unreviewed entries).

Sub-pathway: XMP from IMP
Step 1 of 1: IMP dehydrogenase (EC 1.1.1.205). Genes: ENH_00075160 (U6N7H0)
  IMP + NAD(+) + H2O = XMP + NADH + H(+) [RHEA:11708]

Pathway: XMP biosynthesis via de novo pathway (purine metabolism) in Eimeria necatrix.
